Organism: Acer truncatum
Source: MapMan bin assignment (PLAZA 5.0)

Genes assigned to this bin (1):
- Atru.chr10.515

MapMan bin: Photosynthesis > photophosphorylation > Cytb6/f to PS-I electron carriers > cytochrome hemoprotein (Cytc6a)
Identifier: 1.1.3.2
Parent bin: Photosynthesis > photophosphorylation > Cytb6/f to PS-I electron carriers
